Pyrimidine degradation in Tetragenococcus halophilus NBRC 12172

Genome GCF_000283615.1 (Bacilli); 2 of 7 orthologous groups present.

- RidA, Enamine deaminase RidA (COG0251; EC 3.5.99.10): TEH_RS03045 (WP_014124028.1, 125 aa)
  (1) 2-iminobutanoate + H2O = 2-oxobutanoate + NH4(+). (2) 2-iminopropanoate + H2O = pyruvate + NH4(+)
- UraA, Xanthine/uracil permease (COG2233): TEH_RS03050 (WP_014124029.1, 442 aa), TEH_RS06725 (WP_014124762.1, 426 aa), TEH_RS10140 (WP_014125433.1, 445 aa)
Not found in this genome: SsuD (COG2141), PncA (COG1335), NfnB (COG0778), YdfG (COG4221), RutF (COG1853)
